Lysine degradation - Streptomyces aquilus
KEGG pathway saqu00310
Organism: Streptomyces aquilus (Prokaryotes > Bacteria > Actinomycetota > Streptomyces)
Derived from the reference map by orthology, which does not show that the pathway is active here.
Class: Metabolism > Amino acid metabolism

[Lysine degradation, bacteria, L-lysine => glutarate => succinate/acetyl-CoA (module M00957, partly present)]
(1) L-Lysine => 5-Aminopentanamide. L-Lysine + Oxygen <=> 5-Aminopentanamide + CO2 + H2O (R00449, EC 1.13.12.2). Catalysed by lysine 2-monooxygenase: EJC51_09830.
(2) 5-Aminopentanamide => 5-Aminopentanoate. 5-Aminopentanamide + H2O <=> 5-Aminopentanoate + Ammonia (R02273, EC 3.5.1.30). Catalysed by 5-aminopentanamidase: EJC51_09835.
(3) 5-Aminopentanoate <=> 5-Oxopentanoate. 5-Aminopentanoate + 2-Oxoglutarate <=> 5-Oxopentanoate + L-Glutamate (R02274, EC 2.6.1.48). Catalysed by 4-aminobutyrate aminotransferase / (S)-3-amino-2-methylpropionate transaminase / 5-aminovalerate transaminase: gabT (EJC51_34525).
(4) 5-Oxopentanoate <=> Glutarate. 5-Oxopentanoate + NAD+ + H2O <=> Glutarate + NADH + H+ (R02401, EC 1.2.1.20). Catalysed by succinate-semialdehyde dehydrogenase / glutarate-semialdehyde dehydrogenase: EJC51_08460, EJC51_29615, EJC51_45355.
(5) Glutarate + 2-Oxoglutarate => (S)-2-Hydroxyglutarate + Succinate. Reaction R12216. No gene is listed for this step.
(6) (S)-2-Hydroxyglutarate => 2-Oxoglutarate. (S)-2-Hydroxyglutarate + Quinone <=> 2-Oxoglutarate + Hydroquinone (R12217, EC 1.1.5.13). Catalysed by (S)-2-hydroxyglutarate dehydrogenase: EJC51_23715.
(7) From the product of step 4: Glutarate => Glutaryl-CoA. Reaction R13035. No gene is listed for this step.
(8) Glutaryl-CoA => Crotonoyl-CoA. Glutaryl-CoA + Electron-transferring flavoprotein <=> Crotonoyl-CoA + Reduced electron-transferring flavoprotein + CO2 (R02488, EC 1.3.8.6). Catalysed by glutaryl-CoA dehydrogenase: EJC51_11690.
(9) Crotonoyl-CoA => (S)-3-Hydroxybutanoyl-CoA. (S)-3-Hydroxybutanoyl-CoA <=> Crotonoyl-CoA + H2O (R03026, EC 4.2.1.17). Catalysed by enoyl-CoA hydratase: EJC51_33420; 3-hydroxyacyl-CoA dehydrogenase / enoyl-CoA hydratase / 3-hydroxybutyryl-CoA epimerase: EJC51_39325.
(10) (S)-3-Hydroxybutanoyl-CoA <=> Acetoacetyl-CoA. (S)-3-Hydroxybutanoyl-CoA + NAD+ <=> Acetoacetyl-CoA + NADH + H+ (R01975, EC 1.1.1.35). Catalysed by 3-hydroxyacyl-CoA dehydrogenase / enoyl-CoA hydratase / 3-hydroxybutyryl-CoA epimerase: EJC51_39325.
(11) Acetoacetyl-CoA => Acetyl-CoA. 2 Acetyl-CoA <=> CoA + Acetoacetyl-CoA (R00238, EC 2.3.1.16, 2.3.1.9). Catalysed by acetyl-CoA C-acetyltransferase: EJC51_00625, EJC51_06290, EJC51_13645, EJC51_15525, EJC51_21040, EJC51_28205, EJC51_33005, EJC51_39320.

[Further reactions]
  [Dihydrolipoyllysine-residue succinyltransferase] S-glutaryldihydrolipoyllysine => Glutaryl-CoA. Glutaryl-CoA + Enzyme N6-(dihydrolipoyl)lysine <=> CoA + [Dihydrolipoyllysine-residue succinyltransferase] S-glutaryldihydrolipoyllysine (R02571, EC 2.3.1.61). Catalysed by 2-oxoglutarate dehydrogenase E2 component (dihydrolipoamide succinyltransferase): EJC51_01700.
  Enzyme N6-(dihydrolipoyl)lysine => Enzyme N6-(lipoyl)lysine. Enzyme N6-(dihydrolipoyl)lysine + NAD+ <=> Enzyme N6-(lipoyl)lysine + NADH + H+ (R07618, EC 1.8.1.4). Catalysed by dihydrolipoyl dehydrogenase: lpdA (EJC51_14570), lpdA (EJC51_37085).
  Cadaverine => 5-Aminopentanal. Cadaverine + 2-Oxoglutarate <=> 5-Aminopentanal + L-Glutamate (R12214, EC 2.6.1.82). Catalysed by putrescine aminotransferase: EJC51_15175.
  L-Lysine <=> (3S)-3,6-Diaminohexanoate (R00461, EC 5.4.3.2). Catalysed by lysine 2,3-aminomutase: EJC51_06445.
  L-Lysine => N6-(L-1,3-Dicarboxypropyl)-L-lysine. N6-(L-1,3-Dicarboxypropyl)-L-lysine + NAD+ + H2O <=> L-Lysine + 2-Oxoglutarate + NADH + H+ (R00715, EC 1.5.1.7). Catalysed by saccharopine dehydrogenase (NAD+, L-lysine forming): EJC51_38675.
  4-Trimethylammoniobutanal => 4-Trimethylammoniobutanoate. 4-Trimethylammoniobutanal + NAD+ + H2O <=> 4-Trimethylammoniobutanoate + NADH + H+ (R03283, EC 1.2.1.3). Catalysed by aldehyde dehydrogenase (NAD+): EJC51_02500, EJC51_06010, EJC51_11390, EJC51_15450, EJC51_27245, EJC51_30435.
